Protein lipoylation via endogenous pathway in Rhodopseudomonas rhenobacensis

Class: Protein modification. Proteins placed by automatic annotation (unreviewed entries).

Sub-pathway: protein N(6)-(lipoyl)lysine from octanoyl-[acyl-carrier-protein]
Step 1 of 2: lipoyl(octanoyl) transferase (EC 2.3.1.181). Genes: lipB (HNR60_003502, A0A7W7Z682)
  octanoyl-[ACP] + L-lysyl-[protein] = N(6)-octanoyl-L-lysyl-[protein] + holo-[ACP] + H(+) [RHEA:17665]
Step 2 of 2: lipoyl synthase (EC 2.8.1.8). Genes: lipA (HNR60_004283, A0A7W8E146)
  [[Fe-S] cluster scaffold protein carrying a second [4Fe-4S](2+) cluster] + N(6)-octanoyl-L-lysyl-[protein] + 2 oxidized [2Fe-2S]-[ferredoxin] + 2 S-adenosyl-L-methionine + 4 H(+) = [[Fe-S] cluster scaffold protein] + N(6)-[(R)-dihydrolipoyl]-L-lysyl-[protein] + 4 Fe(3+) + 2 hydrogen sulfide + 2 5'-deoxyadenosine + 2 L-methionine + 2 reduced [2Fe-2S]-[ferredoxin] [RHEA:16585]
